One subsystem of EMBL GEMs Treponema porcinum ATCC BAA 908, a genome-scale metabolic model of Treponema porcinum ATCC BAA 908: 3 reactions and 1 gene.
The model file names no subsystems; reactions are grouped by the subsystem or pathway that their identifiers have in BiGG, VMH, KEGG or MetaCyc, so a group may be only a fragment of its pathway.

1. L-2,3,4,5-tetrahydrodipicolinate N2-acetyltransferase, EC 2.3.1.89
   Acetyl-CoA + H2O + 2,3,4,5-Tetrahydrodipicolinate → Coenzyme A + N-Acetyl-L-2-amino-6-oxopimelate  (cytosol)

2. E N-acetyl-L,L-diaminopimelate aminotransferase, EC 2.6.1.-
   L-Glutamate + N-Acetyl-L-2-amino-6-oxopimelate ⇌ 2-Oxoglutarate + N6-Acetyl-LL-2,6-diaminoheptanedioate  (cytosol)
   Genes: B5D55_RS02295 [WP_078932378_1]

3. N-acetyl-L,L-diaminopimelate deacetylase, EC 3.5.1.47
   H2O + N6-Acetyl-LL-2,6-diaminoheptanedioate ⇌ LL-2,6-Diaminoheptanedioate + Acetate  (cytosol)

Subsystem: Lysine biosynthesis